L-glutamine biosynthesis I

Organism: Miscanthus sinensis
Source: MsinensisCyc enzyme list, placed on PMN pathways by enzyme name (computationally predicted pathway/genome database)

Identifier: GLNSYN-PWY
Synonyms: L-glutamine - L-glutamate pathway
Pathway class: Ammonia Assimilation; L-glutamine Biosynthesis
Part of: ammonia assimilation cycle I
Linked pathways: L-glutamate -> L-glutamate Biosynthesis
Evidence in the reference record: experimental

Summary (from the reference record of this pathway):
In addition to be a building block for protein synthesis, glutamine, along with glutamate, asparagine, and aspartate are used to transport nitrogen through out the plant, and they represent 70% total free amino acids in Arabidopsis. Nitrogen is first assimilated from the soil into glutamine and glutamate via glutamine synthetase and glutamate synthase, and later into aspartate and asparagine via aspartate aminotransferase and asparagine synthetase. Plants have two types of glutamine synthetase isoenzymes: one located in the cytosol (GS1) and the other in the chloroplast (GS2). The Arabidopsis GS1 is encoded by a small family of five genes, whereas GS2 is encoded by a single gene. GS1 is the major form of glutamine synthetase detected in the root. In leaves, both GS1 and GS2 are abundant. GS1 is induced by sucrose. GS2 is induced by light (indeed phytochrome) and sucrose. The sucrose-inductions of GS1 and GS2 are at both mRNA and enzyme activity levels. In contrast, amino acids (aspartate, asparagine, glutamate and glutamine) were shown to have an antagonistic effect on the sucrose-induction of GS1 and GS2. Thus, the metabolic regulation of GS1 and GS2 in plant is controlled by the relative ratio of carbon versus nitrogen[PMID 10482686].

Reaction steps:
1. ammonium + L-glutamate + ATP => H+ + L-glutamine + ADP + phosphate (EC 6.3.1.2; GLUTAMINESYN-RXN)
   enzyme: glutamine synthetase, encoded by Misin11G239600, Misin02G094200, Misin02G436400, Misin08G281500, Misin02G200800, Misin01G108900, Misin01G208600, Misin01G431200, Misin17G125800, Misin03G074400, Misin07G491000

Genes (11): Misin11G239600, Misin02G094200, Misin02G436400, Misin08G281500, Misin02G200800, Misin01G108900, Misin01G208600, Misin01G431200, Misin17G125800, Misin03G074400, Misin07G491000
